Organism: Bifidobacterium moraviense. Proteins placed by automatic annotation (unreviewed entries).

Other members. Genes: G1C96_0626 (A0A7Y0F199)

Pathway: 1-deoxy-D-xylulose 5-phosphate biosynthesis (metabolic intermediate biosynthesis) in Bifidobacterium moraviense.
